Organism: Solanum tuberosum
Source: PotatoCyc table of 20230103 (computationally predicted pathway/genome database)

Reactions in order:
1. (indol-3-yl)acetate + L-phenylalanine + ATP => H+ + indole-3-acetyl-phenylalanine + AMP + diphosphate (EC 6.3)
   enzyme: indole-3-acetyl-phenylalanine synthetase, encoded by Soltu.DM.01G046770, Soltu.DM.01G046780, Soltu.DM.02G007740, Soltu.DM.02G007760, Soltu.DM.02G007770, Soltu.DM.02G028070, Soltu.DM.07G018500, Soltu.DM.07G020510, Soltu.DM.07G025190, Soltu.DM.10G001980, Soltu.DM.10G001990, Soltu.DM.10G002010, Soltu.DM.10G002020, Soltu.DM.10G027510, Soltu.DM.12G022190
2. (indol-3-yl)acetate + L-valine + ATP => H+ + indole-3-acetyl-valine + AMP + diphosphate (EC 6.3)
   enzyme: indole-3-acetyl-valine synthetase, encoded by Soltu.DM.01G046770, Soltu.DM.02G007760, Soltu.DM.02G028070, Soltu.DM.07G018500, Soltu.DM.07G025190, Soltu.DM.10G001980, Soltu.DM.10G001990, Soltu.DM.10G002010, Soltu.DM.10G002020, Soltu.DM.10G027510, Soltu.DM.12G022190
3. (indol-3-yl)acetate + L-glutamine + ATP => H+ + indole-3-acetyl-glutamine + AMP + diphosphate (EC 6.3)
   enzyme: indole-3-acetyl-glutamine synthetase, encoded by Soltu.DM.01G046780, Soltu.DM.02G007740, Soltu.DM.02G007770, Soltu.DM.07G018500, Soltu.DM.07G020510, Soltu.DM.07G025190, Soltu.DM.10G001980, Soltu.DM.10G001990, Soltu.DM.10G002010, Soltu.DM.10G002020, Soltu.DM.10G027510, Soltu.DM.12G022190
   follows step 1
4. (indol-3-yl)acetate + L-glutamate + ATP => H+ + indole-3-acetyl-glutamate + AMP + diphosphate (EC 6.3)
   enzyme: indole-3-acetyl-glutamate synthetase, encoded by Soltu.DM.01G046770, Soltu.DM.01G046780, Soltu.DM.02G007740, Soltu.DM.02G007760, Soltu.DM.02G007770, Soltu.DM.02G028070, Soltu.DM.07G018500, Soltu.DM.07G020510, Soltu.DM.07G025190, Soltu.DM.10G001980, Soltu.DM.10G001990, Soltu.DM.10G002010, Soltu.DM.10G002020, Soltu.DM.10G027510, Soltu.DM.12G022190
   follows step 1, 2
5. (indol-3-yl)acetate + L-aspartate + ATP => H+ + indole-3-acetyl-L-aspartate + AMP + diphosphate (EC 6.3)
   enzyme: indole-3-acetyl-aspartate synthetase, encoded by Soltu.DM.01G046770, Soltu.DM.01G046780, Soltu.DM.02G007740, Soltu.DM.02G007760, Soltu.DM.02G007770, Soltu.DM.02G028070, Soltu.DM.07G018500, Soltu.DM.07G020510, Soltu.DM.07G025190, Soltu.DM.10G001980, Soltu.DM.10G001990, Soltu.DM.10G002010, Soltu.DM.10G002020, Soltu.DM.10G027510, Soltu.DM.12G022190
   follows step 1, 2, 3
6. (indol-3-yl)acetate + L-alanine + ATP => H+ + indole-3-acetyl-L-alanine + AMP + diphosphate (EC 6.3)
   enzyme: indole-3-acetyl-alanine synthetase, encoded by Soltu.DM.07G018500, Soltu.DM.07G025190, Soltu.DM.10G001980, Soltu.DM.10G001990, Soltu.DM.10G002010, Soltu.DM.10G002020, Soltu.DM.10G027510, Soltu.DM.12G022190
   follows step 1, 2, 3, 4
7. (indol-3-yl)acetate + L-leucine + ATP => H+ + indole-3-acetyl-L-leucine + diphosphate + AMP (EC 6.3)
   no enzyme is linked to this step in the database
   follows step 1, 2, 3, 4, 5

Genes (15): Soltu.DM.01G046770, Soltu.DM.01G046780, Soltu.DM.02G007740, Soltu.DM.02G007760, Soltu.DM.02G007770, Soltu.DM.02G028070, Soltu.DM.07G018500, Soltu.DM.07G020510, Soltu.DM.07G025190, Soltu.DM.10G001980, Soltu.DM.10G001990, Soltu.DM.10G002010, Soltu.DM.10G002020, Soltu.DM.10G027510, Soltu.DM.12G022190

This is the pathway indole-3-acetate inactivation VIII

Identifier: PWY-6219
Synonyms: IAA-amino acid conjugate biosynthesis; indole-3-acetyl-amino acid conjugate biosynthesis; IAA-amide conjugate biosynthesis
Pathway class: Indole-3-acetate Inactivation
Evidence in the reference record: experimental
References: PMID 15659623

Summary (from the reference record of this pathway):
Indole-3-acetic acid (IAA), a prevalent form of auxin, is an important phytohormone that affects many aspects of plant development throughout the whole plant life cycle. IAA also plays a crucial role in allowing plants to respond to the biotic and abiotic stimuli they encounter [PMID 15749753]. IAA is subject to a number of biochemical modifications that regulate its activity and allow plants to fine tune their levels of active auxin [PMID 15749753]. IAA can be conjugated to a number of amino acids through the activity of enzymes with structural similarity to the firefly luciferase family of adenylate forming enzymes [PMID 15659623]. Some of these amino acid modifications can be reversed through the activity of amido hydrolases [PMID 7792259, 10072397], suggesting that some compounds, such as IAA-alanine and IAA-leucine, are storage forms of auxin that can be metabolized to contribute to the pool of free auxin [PMID 15659623]. Other IAA-amino acid conjugates, such as IAA-aspartate, are targeted for further breakdown ([PMID 9733548] (see indole-3-acetate degradation IV) and act as intermediates in IAA catabolic pathways. Given the importance of auxin homeostatic maintenance, the transcripts encoding several IAA-amido synthetases are up-regulated in response to applications of free auxin (rev in [PMID 15659623]). Together with an array of other IAA-based modification pathways (see superpathway of indole-3-acetate conjugate biosynthesis), IAA-amino acid conjugation appears to play a vital role in regulating the active levels of a potent phytohormone.
